Organism: Lolium perenne

Inferred computationally, by protein orthology, from the curated rice pathway; names of forms and residue numbers follow that pathway's proteins.

Steps (the source gives no order; links and order are inferred where one step's product is used by another):

1. Expression of ELF3 (ABA-independent)
Outputs: LOC127327929
Compartment: nucleoplasm
Next: step 2

2. Expression of PRR37 (ABA-independent)
Outputs: LOC127331323
Compartment: nucleoplasm
Negative regulators: Mild drought [cytosol] | LOC127327929
Next: step 4

3. Expression of OsGI (ABA-independent)
Outputs: KYUSg_chr3.10002
Compartment: nucleoplasm
Activators (+): Mild drought [cytosol]
Next: step 4

4. Expression of Hd1 (ABA-independent)
Outputs: LOC127317264
Compartment: nucleoplasm
Activators (+): LOC127331323
Negative regulators: KYUSg_chr3.10002
Next: step 5

5. Expression of florigens (ABA-independent)
Outputs: LOC127313630
Compartment: nucleoplasm
Negative regulators: LOC127317264

Participating genes (5): KYUSg_chr3.10002, LOC127313630, LOC127317264, LOC127327929, LOC127331323

Pathway: Drought escape (DE) via ABA-independent pathway
Plant Reactome R-LPR-9928946

Parent pathway: Mild drought